Organism: Eragrostis curvula
Source: MapMan bin assignment (PLAZA 5.0)

Genes assigned to this bin (1):
- EJB05_38474

MapMan bin: Phytohormone action > strigolactone > biosynthesis > carotenoid cleavage dioxygenase (CCD7)
Identifier: 11.9.1.2
Parent bin: Phytohormone action > strigolactone > biosynthesis
